CMP-3-deoxy-D-manno-octulosonate biosynthesis in Pseudorhizobium banfieldiae

Class: Nucleotide-sugar biosynthesis. Proteins placed by automatic annotation (unreviewed entries).

Sub-pathway: CMP-3-deoxy-D-manno-octulosonate from 3-deoxy-D-manno-octulosonate and CTP
Step 1 of 1: 3-deoxy-manno-octulosonate cytidylyltransferase (EC 2.7.7.38). Genes: kdsB (NT26_4040, L0NN45)
  3-deoxy-alpha-D-manno-oct-2-ulosonate + CTP = CMP-3-deoxy-beta-D-manno-octulosonate + diphosphate [RHEA:23448]
